Target: Nipbl
Organism: Rattus norvegicus (translated from human by orthology)
Evidence: text mining, prediction, high-throughput screens or automatic expansion of pathway diagrams; not curated as such by hand
Identifier: A0A8I6AXR8

Text-mined or predicted regulation:
1. Transcription factors without a cited paper, each regulates transcription of Nipbl: A0A8I5ZMQ8, E2f4, Egr1, Hnf4a, Spi1, Tfap2c [PAZAR, DoRothEA confidence D]; A0A8I5ZPH2, A0A8I6AE94, A6HID6, A6JDG0, Foxp1, Gtf2b, Nr2f2, Pou2f1, Sox9, Terf2, Znf740 [ReMap, DoRothEA confidence D]; A6JL60 [ARACNe-GTEx, ENCODE-proximal, ReMap, DoRothEA confidence C]; Ets1 [JASPAR, PAZAR, DoRothEA confidence C]; Foxa1 [PAZAR, ReMap, DoRothEA confidence B]; Hbp1, Kmt2a, Zfx [ARACNe-GTEx, ReMap, DoRothEA confidence C]; Zzz3 [ENCODE-proximal]